Organism: Microvirga brassicacearum. Proteins placed by automatic annotation (unreviewed entries).

Sub-pathway: D-ribose 5-phosphate from D-ribulose 5-phosphate (non-oxidative stage)
Step 1 of 1: ribose-5-phosphate isomerase (EC 5.3.1.6). Genes: rpiA (FEZ63_20710, A0A5N3P5G4)
  aldehydo-D-ribose 5-phosphate = D-ribulose 5-phosphate [RHEA:14657]

Sub-pathway: D-glyceraldehyde 3-phosphate and beta-D-fructose 6-phosphate from D-ribose 5-phosphate and D-xylulose 5-phosphate (non-oxidative stage)
Step 2 of 3: transaldolase (EC 2.2.1.2). Genes: tal (FEZ63_04500, A0A5N3PG65)
  D-sedoheptulose 7-phosphate + D-glyceraldehyde 3-phosphate = D-erythrose 4-phosphate + beta-D-fructose 6-phosphate [RHEA:17053]

Pathway: pentose phosphate pathway (carbohydrate degradation) in Microvirga brassicacearum.
